Path2Models BMID000000142116: Tryptophan metabolism
Organism: Thermoanaerobacterium saccharolyticum (strain DSM 8691 / JW/SL-YS485)
4 reactions and 2 genes.
The model assigns no subsystems; reactions are grouped by the KEGG pathway of their KEGG reaction, so a group may be only a fragment of its pathway. Arrows are two-way because the pipeline did not curate directions.

reaction | equation | compartment | EC | gene rule | PMID
MNXR9861_i: N-Formylanthranilate amidohydrolase | H2O + N-formylanthranilate ⇌ H(+) + anthranilate + formate | intracellular | 3.5.1.9 | Tsac_1611 | -
MNXR2258_i: N-Formyl-L-kynurenine amidohydrolase | H(+) + L-kynurenine zwitterion + formate ⇌ N-formyl-L-kynurenine zwitterion + H2O | intracellular | 3.5.1.9 | Tsac_1611 | -
MNXR9863_i: Aryl-formylamine amidohydrolase | H2O + 5-hydroxy-N-formylkynurenine ⇌ H(+) + 5-hydroxy-L-kynurenine + formate | intracellular | 3.5.1.9 | Tsac_1611 | -
MNXR55042_i: Indole-3-acetamide amidohydrolase | H2O + indole-3-acetamide ⇌ NH4(+) + indole-3-acetate | intracellular | 3.5.1.4 | Tsac_2260 | -

Genes: Tsac_1611, Tsac_2260